Organism: Mucilaginibacter pineti. Proteins placed by automatic annotation (unreviewed entries).

Sub-pathway: malonyl-CoA from acetyl-CoA
Step 1 of 1: biotin carboxylase (EC 6.3.4.14). Genes: SAMN05216464_10430 (A0A1G7ABP0)
  N(6)-biotinyl-L-lysyl-[protein] + hydrogencarbonate + ATP = N(6)-carboxybiotinyl-L-lysyl-[protein] + ADP + phosphate + H(+) [RHEA:13501]
Step 1 of 1: acetyl-CoA carboxytransferase (EC 2.1.3.15). Genes: accD (SAMN05216464_101117, A0A1G6SZZ3), accA (SAMN05216464_12161, A0A1G7MF23)
  N(6)-carboxybiotinyl-L-lysyl-[protein] + acetyl-CoA = N(6)-biotinyl-L-lysyl-[protein] + malonyl-CoA [RHEA:54728]

Not placed at a step:
Other members. Genes: SAMN05216464_102664 (A0A1G6XTU5)

Pathway: malonyl-CoA biosynthesis (lipid metabolism) in Mucilaginibacter pineti.
